Pathway: Homologous recombination - Desulfuromonas versatilis
KEGG pathway dve03440
Organism: Desulfuromonas versatilis (Prokaryotes > Bacteria > Thermodesulfobacteriota > Desulfuromonas)
Genes are placed on KEGG's reference pathway by orthology. The organism may not use every step.
Class: Genetic Information Processing > Replication and repair

## Genes
  recJ (DESUT3_24970): single-stranded-DNA-specific exonuclease RecJ [K07462; EC 3.1.-.-]
  ssb-2 (DESUT3_32040): single-stranded DNA-binding protein [K03111]
  recF (DESUT3_00070): DNA replication and repair protein RecF [K03629]
  recO (DESUT3_30370): DNA repair protein RecO [K03584]
  recR (DESUT3_02030): recombination protein RecR [K06187]
  recA (DESUT3_32360): protein RecA [K03553]
  polA (DESUT3_30470): DNA polymerase [K02335; EC 2.7.7.7]
  ruvA (DESUT3_12590): Holliday junction ATP-dependent DNA helicase RuvA [K03550]
  ruvB (DESUT3_12580): Holliday junction ATP-dependent DNA helicase RuvB [K03551; EC 5.6.2.4]
  ruvC (DESUT3_12600): crossover junction endodeoxyribonuclease RuvC [K01159; EC 3.1.21.10]
  recG (DESUT3_20690): ATP-dependent DNA helicase RecG [K03655; EC 5.6.2.4]
  DESUT3_01150: DNA-directed DNA polymerase [K02337; EC 2.7.7.7]
  dnaE (DESUT3_23090): DNA-directed DNA polymerase [K02337; EC 2.7.7.7]
  dnaN (DESUT3_00080): DNA polymerase III subunit beta [K02338; EC 2.7.7.7]
  DESUT3_02010: hypothetical protein [K02343; EC 2.7.7.7]
  holA (DESUT3_21810): DNA polymerase III subunit delta [K02340; EC 2.7.7.7]
  holB (DESUT3_22030): DNA polymerase III subunit delta' [K02341; EC 2.7.7.7]
  DESUT3_09430: DNA polymerase III subunit epsilon [K02342; EC 2.7.7.7]
  DESUT3_18870: DNA polymerase III subunit chi [K02339; EC 2.7.7.7]
  priA (DESUT3_31840): primosomal protein N' [K04066; EC 5.6.2.4]
